MapMan bin: Redox homeostasis > glutathione-based redox regulation > glutathione S-transferase activities
Species: Oryza sativa Kitaake
Database: MapMan bin assignment (PLAZA 5.0)
Identifier: 10.3.3
Parent bin: Redox homeostasis > glutathione-based redox regulation
Child terms with annotated genes: Redox homeostasis > glutathione-based redox regulation > glutathione S-transferase activities > class zeta glutathione S-transferase (4); Redox homeostasis > glutathione-based redox regulation > glutathione S-transferase activities > class theta glutathione S-transferase (1); Redox homeostasis > glutathione-based redox regulation > glutathione S-transferase activities > class tau glutathione S-transferase (50); Redox homeostasis > glutathione-based redox regulation > glutathione S-transferase activities > class phi glutathione S-transferase (16); Redox homeostasis > glutathione-based redox regulation > glutathione S-transferase activities > class lambda glutathione S-transferase (3); Redox homeostasis > glutathione-based redox regulation > glutathione S-transferase activities > class TCHQD glutathione S-transferase (1)

Redox homeostasis > glutathione-based redox regulation > glutathione S-transferase activities > class zeta glutathione S-transferase (4):
- OsKitaake11g089000
- OsKitaake12g070200
- OsKitaake12g070100
- OsKitaake02g211700

Redox homeostasis > glutathione-based redox regulation > glutathione S-transferase activities > class theta glutathione S-transferase (1):
OsKitaake11g180400

Redox homeostasis > glutathione-based redox regulation > glutathione S-transferase activities > class tau glutathione S-transferase (50):
OsKitaake01g208600, OsKitaake01g287300, OsKitaake01g287400, OsKitaake01g472600, OsKitaake01g472700, OsKitaake01g472800, OsKitaake01g472900, OsKitaake01g473000, OsKitaake03g246700, OsKitaake03g269500, OsKitaake03g365700, OsKitaake05g161200, OsKitaake06g088000, OsKitaake07g035900, OsKitaake07g046100, OsKitaake07g135700, OsKitaake09g075000, OsKitaake09g131500, OsKitaake10g068736, OsKitaake10g072000, OsKitaake10g072900, OsKitaake10g085000, OsKitaake10g134700, OsKitaake10g165200, OsKitaake10g165202,
OsKitaake10g165400, OsKitaake10g167800, OsKitaake10g168000, OsKitaake10g168100, OsKitaake10g168300, OsKitaake10g168400, OsKitaake10g168500, OsKitaake10g168600, OsKitaake10g168700, OsKitaake10g168800, OsKitaake10g168900, OsKitaake10g169000, OsKitaake10g169100, OsKitaake10g169300, OsKitaake10g169400, OsKitaake10g169500, OsKitaake10g169600, OsKitaake10g169700, OsKitaake10g169800, OsKitaake10g169900, OsKitaake10g170000, OsKitaake10g170100, OsKitaake10g170200, OsKitaake11g013600, OsKitaake12g016800

Redox homeostasis > glutathione-based redox regulation > glutathione S-transferase activities > class phi glutathione S-transferase (16):
OsKitaake01g170300, OsKitaake01g170100, OsKitaake08g241700, OsKitaake01g169700, OsKitaake03g029300, OsKitaake03g029000, OsKitaake01g164200, OsKitaake01g170500, OsKitaake01g169900, OsKitaake03g029200, OsKitaake05g036400, OsKitaake10g178500, OsKitaake01g169400, OsKitaake03g029100, OsKitaake01g460900, OsKitaake01g171500

Redox homeostasis > glutathione-based redox regulation > glutathione S-transferase activities > class lambda glutathione S-transferase (3):
- OsKitaake03g134400
- OsKitaake03g134300
- OsKitaake03g134200

Redox homeostasis > glutathione-based redox regulation > glutathione S-transferase activities > class TCHQD glutathione S-transferase (1):
OsKitaake04g135900
